One subsystem of EMBL GEMs Bacillus alkalinitrilicus DSM 22532, a genome-scale metabolic model of Bacillus alkalinitrilicus DSM 22532: 6 reactions and 6 genes.
The model file names no subsystems; reactions are grouped by the subsystem or pathway that their identifiers have in BiGG, VMH, KEGG or MetaCyc, so a group may be only a fragment of its pathway.

1. L-alanine dehydrogenase, EC 1.4.1.1
   L-Alanine + H2O + Nicotinamide adenine dinucleotide => H+ + Nicotinamide adenine dinucleotide - reduced + Ammonium + Pyruvate  (cytosol)
   Genes: WP_078429058.1 or WP_078430132.1

2. Carboxyspermidine dehydrogenase, EC 1.5.1.43
   L-Aspartate 4-semialdehyde + H+ + Nicotinamide adenine dinucleotide phosphate - reduced + Putrescine => H2O + Nicotinamide adenine dinucleotide phosphate + Carboxyspermidine  (cytosol)
   Genes: WP_075386561.1

3. Carboxynorspermidine decarboxylase, EC 4.1.1.96
   H+ + Carboxyspermidine => CO2 + Spermidine  (cytosol)
   Genes: WP_078427384.1

4. Glutamate synthase (Ferredoxin)
   2-Oxoglutarate + L-Glutamine + 2 H+ + Ferredoxin (reduced form 4:2) => 2 L-Glutamate + Ferredoxin (oxidized form 4:2)  (cytosol)
   Genes: WP_078429122.1

5. Ornithine transacetylase, EC 2.3.1.35
   N2-Acetyl-L-ornithine + L-Glutamate <=> N-Acetyl-L-glutamate + Ornithine  (cytosol)
   Genes: WP_078427291.1

6. Pyridoxal-5-phosphate synthase
   Glyceraldehyde 3-phosphate + L-Glutamine + Alpha-D-Ribose 5-phosphate => L-Glutamate + H+ + 3 H2O + Phosphate + Pyridoxal 5'-phosphate  (cytosol)

Genes: WP_078429058.1, WP_078430132.1, WP_078427384.1, WP_075386561.1, WP_078429122.1, WP_078427291.1

Subsystem: Amino Acid Metabolism